Organism: Lonicera japonica
Source: MapMan bin assignment (PLAZA 5.0)

Phosphoribosyldiphosphate 5-amidotransferase (4):
Lj5A188T37, Lj9P383T56, Lj9P383T58, Lj9P385T27

Adenylosuccinate synthase (1):
Lju124A36T45

Glycinamide synthetase (1):
Lj5C267T12

Formylglycinamidine synthase (2):
Lj1C941G12, Lj8C80T4

Aminoimidazole synthase (2):
Lj3A1064T100, Lj6C819T16

Aminoimidazole carboxylase (1):
Lj3C918G0

N-succinyl 5-aminoimidazole-4-carboxamide synthase (1):
Lj4C732G13

Adenylosuccinate lyase (1):
Lj8A73G45

Bifunctional 5-aminoimidazole-4-carboxamide transformylase and IMP cyclohydrolase (1):
Lj2A344T44

MapMan bin: Nucleotide metabolism > purines > ribonucleotide (RN) anabolism
Identifier: 6.1.1
Parent bin: Nucleotide metabolism > purines
Child terms with annotated genes: Nucleotide metabolism > purines > ribonucleotide (RN) anabolism > phosphoribosyldiphosphate 5-amidotransferase (4); Nucleotide metabolism > purines > ribonucleotide (RN) anabolism > adenylosuccinate synthase (1); Nucleotide metabolism > purines > ribonucleotide (RN) anabolism > glycinamide RN synthetase (GARS) (1); Nucleotide metabolism > purines > ribonucleotide (RN) anabolism > formylglycinamidine RN synthase (2); Nucleotide metabolism > purines > ribonucleotide (RN) anabolism > aminoimidazole RN synthase (2); Nucleotide metabolism > purines > ribonucleotide (RN) anabolism > aminoimidazole RN carboxylase (1); Nucleotide metabolism > purines > ribonucleotide (RN) anabolism > N-succinyl 5-aminoimidazole-4-carboxamide RN synthase (1); Nucleotide metabolism > purines > ribonucleotide (RN) anabolism > adenylosuccinate lyase (1); Nucleotide metabolism > purines > ribonucleotide (RN) anabolism > bifunctional 5-aminoimidazole-4-carboxamide RN transformylase and IMP cyclohydrolase (1)
